# Lipid metabolism > lipid degradation > triacylglycerol lipase activities > diacyl-/triacylglycerol lipase activities

Organism: Oryza alta
Source: MapMan bin assignment (PLAZA 5.0)

Lipid metabolism > lipid degradation > triacylglycerol lipase activities > diacyl-/triacylglycerol lipase activities > lipase (Patatin/SDP) (4):
GWHGAZTO005195, GWHGAZTO027279, GWHGAZTO057534, GWHGAZTO077151

Lipid metabolism > lipid degradation > triacylglycerol lipase activities > diacyl-/triacylglycerol lipase activities > lipase (LIP) (8):
- GWHGAZTO028694
- GWHGAZTO039753
- GWHGAZTO049462
- GWHGAZTO049846
- GWHGAZTO078332
- GWHGAZTO088507
- GWHGAZTO096060
- GWHGAZTO096430

Lipid metabolism > lipid degradation > triacylglycerol lipase activities > diacyl-/triacylglycerol lipase activities > lipase (OBL) (7):
GWHGAZTO020971, GWHGAZTO031890, GWHGAZTO032801, GWHGAZTO037473, GWHGAZTO072583, GWHGAZTO081833, GWHGAZTO086332

Lipid metabolism > lipid degradation > triacylglycerol lipase activities > diacyl-/triacylglycerol lipase activities > lipase (ATGL) (2):
- GWHGAZTO012343
- GWHGAZTO064402

Identifier: 5.7.1.2
Parent bin: Lipid metabolism > lipid degradation > triacylglycerol lipase activities
Child terms with annotated genes: Lipid metabolism > lipid degradation > triacylglycerol lipase activities > diacyl-/triacylglycerol lipase activities > lipase (Patatin/SDP) (4); Lipid metabolism > lipid degradation > triacylglycerol lipase activities > diacyl-/triacylglycerol lipase activities > lipase (LIP) (8); Lipid metabolism > lipid degradation > triacylglycerol lipase activities > diacyl-/triacylglycerol lipase activities > lipase (OBL) (7); Lipid metabolism > lipid degradation > triacylglycerol lipase activities > diacyl-/triacylglycerol lipase activities > lipase (ATGL) (2)
